Organism: Diceros bicornis minor. Proteins placed by automatic annotation (unreviewed entries).

Sub-pathway: malonyl-CoA from acetyl-CoA
Step 1 of 1: acetyl-CoA carboxylase (EC 6.4.1.2). Genes: HPG69_019219 (A0A7J7FMS8)
  hydrogencarbonate + acetyl-CoA + ATP = malonyl-CoA + ADP + phosphate + H(+) [RHEA:11308]

Pathway: malonyl-CoA biosynthesis (lipid metabolism) in Diceros bicornis minor.
